Organism: Niveispirillum cyanobacteriorum. Proteins placed by automatic annotation (unreviewed entries).

Sub-pathway: acetoacetate and fumarate from L-phenylalanine
Step 1 of 6: phenylalanine 4-monooxygenase (EC 1.14.16.1). Genes: C0V82_10720 (A0A2K9NBZ6)
  (6R)-L-erythro-5,6,7,8-tetrahydrobiopterin + L-phenylalanine + O2 = (4aS,6R)-4a-hydroxy-L-erythro-5,6,7,8-tetrahydrobiopterin + L-tyrosine [RHEA:20273]

Pathway: L-phenylalanine degradation (amino-acid degradation) in Niveispirillum cyanobacteriorum.
